L-valine biosynthesis in Microbacterium aurum

Class: Amino-acid biosynthesis. Proteins placed by automatic annotation (unreviewed entries).

Sub-pathway: L-valine from pyruvate
Step 1 of 4: acetolactate synthase (EC 2.2.1.6). Genes: BOH66_08145 (A0A1P8U7X4), BOH66_08150 (A0A1P8U810)
  2 pyruvate + H(+) = (2S)-2-acetolactate + CO2 [RHEA:25249]
Step 2 of 4: ketol-acid reductoisomerase (NADP(+)) (EC 1.1.1.86); ketol-acid reductoisomerase [NAD(P)(+)] (EC 1.1.1.383). Genes: ilvC (BOH66_08155, A0A1P8U7X9)
  (2R)-2,3-dihydroxy-3-methylbutanoate + NADP(+) = (2S)-2-acetolactate + NADPH + H(+) [RHEA:22068]
  (2R,3R)-2,3-dihydroxy-3-methylpentanoate + NADP(+) = (S)-2-ethyl-2-hydroxy-3-oxobutanoate + NADPH + H(+) [RHEA:13493]
Step 3 of 4: dihydroxy-acid dehydratase (EC 4.2.1.9). Genes: ilvD (BOH66_08140, A0A1P8U7Z1)
  (2R)-2,3-dihydroxy-3-methylbutanoate = 3-methyl-2-oxobutanoate + H2O [RHEA:24809]
  (2R,3R)-2,3-dihydroxy-3-methylpentanoate = (S)-3-methyl-2-oxopentanoate + H2O [RHEA:27694]
Step 4 of 4: branched-chain-amino-acid transaminase (EC 2.6.1.42). Genes: BOH66_08190 (A0A1P8U7Z3)
  L-isoleucine + 2-oxoglutarate = (S)-3-methyl-2-oxopentanoate + L-glutamate [RHEA:24801]
  L-valine + 2-oxoglutarate = 3-methyl-2-oxobutanoate + L-glutamate [RHEA:24813]
  L-leucine + 2-oxoglutarate = 4-methyl-2-oxopentanoate + L-glutamate [RHEA:18321]
